Pathway: Dorso-ventral axis formation - Delphinapterus leucas (beluga whale)
KEGG pathway dle04320
Organism: Delphinapterus leucas (beluga whale) (Eukaryotes > Animals > Mammals > Artiodactyla)
The steps and any description are KEGG's general ones. This genome's genes are matched to them by orthology.
Class: Organismal Systems > Development and regeneration

Interactions and regulation (reference wiring, genes placed by orthology):
* EGFR activates GRB2.
* SOS2/SOS1 binds GRB2.
* KRAS binds GRB2.
* KRAS activates BRAF.
* BRAF phosphorylates MAP2K1.
* MAP2K1 phosphorylates MAPK1/MAPK3.
* MAPK1/MAPK3 phosphorylates ETS1.
* MAPK1/MAPK3 inhibits ETV6/ETV7.

Genes:
* SPIRE1 (111162939): spire [K02098]
* SPIRE2 (111179360): spire [K02098]
* PIWIL3 (111162649): LOW QUALITY PROTEIN: piwi-like protein 3 [K02156]
* PIWIL4 (111167959): piwi-like protein 4 [K02156]
* PIWIL2 (111168995): piwi-like protein 2 [K02156]
* PIWIL1 (111186990): piwi-like protein 1 [K02156]
* FMN2 (111184024): LOW QUALITY PROTEIN: formin-2 [K02184]
* NOTCH1 (111177023): neurogenic locus notch homolog protein 1 [K02599]
* CPEB1 (111164690): cytoplasmic polyadenylation element-binding protein 1 [K02602]
* CPEB2 (111171436): cytoplasmic polyadenylation element-binding protein 2 isoform X2 [K02602]
* CPEB3 (111172494): cytoplasmic polyadenylation element-binding protein 3 isoform X1 [K02602]
* CPEB4 (111185464): cytoplasmic polyadenylation element-binding protein 4 isoform X1 [K02602]
* ETS1 (111165523): protein C-ets-1 isoform X1 [K02678]
* SOS2 (111173177): son of sevenless homolog 2 isoform X1 [K03099]
* SOS1 (111174855): son of sevenless homolog 1 isoform X1 [K03099]
* ETV6 (111176769): transcription factor ETV6 isoform X3 [K03211]
* ETV7 (111178941): LOW QUALITY PROTEIN: transcription factor ETV7 [K03211]
* EGFR (111184548): epidermal growth factor receptor isoform X1 [K04361; EC 2.7.10.1]
* GRB2 (111182833): growth factor receptor-bound protein 2 [K04364]
* BRAF (111177653): serine/threonine-protein kinase B-raf isoform X1 [K04365; EC 2.7.11.1]
* MAP2K1 (111177745): dual specificity mitogen-activated protein kinase kinase 1 [K04368; EC 2.7.12.2]
* MAPK1 (111163022): mitogen-activated protein kinase 1 isoform X1 [K04371; EC 2.7.11.24]
* MAPK3 (111182181): mitogen-activated protein kinase 3 [K04371; EC 2.7.11.24]
* KRAS (111176851): GTPase KRas [K07827]
* NOTCH2 (111179961): neurogenic locus notch homolog protein 2 isoform X1 [K20994]
* NOTCH3 (111166554): neurogenic locus notch homolog protein 3 isoform X1 [K20995]
* NOTCH4 (111170944): neurogenic locus notch homolog protein 4 isoform X1 [K20996]
